# Chlorocyclohexane and chlorobenzene degradation - Rhodoferax mekongensis
KEGG pathway rmk00361
Organism: Rhodoferax mekongensis (Prokaryotes > Bacteria > Betaproteobacteria > Rhodoferax)
Derived from the reference map by orthology, which does not show that the pathway is active here.
Class: Metabolism > Xenobiotics biodegradation and metabolism

Reactions
* 2,5-Dichloro-carboxymethylenebut-2-en-4-olide => 2,5-Dichloro-4-oxohex-2-enedioate. 2,5-Dichloro-carboxymethylenebut-2-en-4-olide + H2O <=> 2,5-Dichloro-4-oxohex-2-enedioate (R06835, EC 3.1.1.45). Catalysed by carboxymethylenebutenolidase: RAN89_06700, RAN89_09250.
* Chloroacetic acid => Glycolate. Chloroacetic acid + H2O <=> Glycolate + Hydrochloric acid (R05287, EC 3.8.1.3). Catalysed by haloacetate dehalogenase: RAN89_00850.
* cis-2-Chloro-4-carboxymethylenebut-2-en-1,4-olide => 2-Chloromaleylacetate. cis-2-Chloro-4-carboxymethylenebut-2-en-1,4-olide + H2O <=> 2-Chloromaleylacetate (R05511, EC 3.1.1.45). Catalysed by carboxymethylenebutenolidase: RAN89_06700, RAN89_09250.
* trans-4-Carboxymethylenebut-2-en-4-olide => 2-Maleylacetate. trans-4-Carboxymethylenebut-2-en-4-olide + H2O <=> 2-Maleylacetate (R06838, EC 3.1.1.45). Catalysed by carboxymethylenebutenolidase: RAN89_06700, RAN89_09250.
* 4-Chlorocatechol => 3-Chloro-cis,cis-muconate. 4-Chlorocatechol + Oxygen <=> 3-Chloro-cis,cis-muconate (R04258, EC 1.13.11.1). Catalysed by catechol 1,2-dioxygenase: catA (RAN89_10565).
* cis-4-Carboxymethylenebut-2-en-4-olide => 2-Maleylacetate. cis-4-Carboxymethylenebut-2-en-4-olide + H2O <=> 2-Maleylacetate (R03893, EC 3.1.1.45). Catalysed by carboxymethylenebutenolidase: RAN89_06700, RAN89_09250.
* 3-Chloro-cis,cis-muconate => Protoanemonin. 3-Chloro-cis,cis-muconate <=> Protoanemonin + Hydrochloric acid + CO2 (R05390, EC 5.5.1.1). Catalysed by muconate cycloisomerase: RAN89_10570.
* Protoanemonin => cis-Acetylacrylate. Protoanemonin + H2O <=> cis-Acetylacrylate (R05510, EC 3.1.1.45). Catalysed by carboxymethylenebutenolidase: RAN89_06700, RAN89_09250.
* Tetrachlorocatechol => Tetrachloro-cis,cis-muconate. Tetrachlorocatechol + Oxygen <=> Tetrachloro-cis,cis-muconate (R09134, EC 1.13.11.1). Catalysed by catechol 1,2-dioxygenase: catA.
* 2,3,5-Trichlorodienelactone => 2,3,5-Trichloromaleylacetate. 2,3,5-Trichlorodienelactone + H2O <=> 2,3,5-Trichloromaleylacetate (R09136, EC 3.1.1.45). Catalysed by carboxymethylenebutenolidase: RAN89_06700, RAN89_09250.
